Cellular respiration > oxidative phosphorylation > cytochrome c oxidase complex > accessory assembly components > component COX14
Brachypodium distachyon, MapMan bin assignment (PLAZA 5.0)

Identifier: 2.4.5.2.2
Parent bin: Cellular respiration > oxidative phosphorylation > cytochrome c oxidase complex > accessory assembly components

Genes assigned to this bin (1):
- LOC106865976 (uncharacterized LOC106865976)
